Path2Models BMID000000141455: Terpenoid backbone biosynthesis
Organism: Apis mellifera
16 reactions and 17 genes.
The model assigns no subsystems; reactions are grouped by the KEGG pathway of their KEGG reaction, so a group may be only a fragment of its pathway. Arrows are two-way because the pipeline did not curate directions.

1. acetyl-CoA:acetoacetyl-CoA C-acetyltransferase (thioester-hydrolysing, carboxymethyl-forming) (MNXR2982_i), EC 2.3.3.10, 4.1.3.5
   H(+) + CoA + (3S)-3-hydroxy-3-methylglutaryl-CoA(5-) <-> acetoacetyl-CoA(4-) + H2O + acetyl-CoA(4-)  (intracellular)
   Genes: LOC413763
   KEGG R01978

2. Acetyl-CoA:acetyl-CoA C-acetyltransferase (MNXR341_i), EC 2.3.1.16, 2.3.1.9
   CoA + acetoacetyl-CoA(4-) <-> 2 acetyl-CoA(4-)  (intracellular)
   Genes: Acat1
   KEGG R00238

3. (R)-Mevalonate:NADP+ oxidoreductase (CoA acylating) (MNXR2981_i), EC 1.1.1.34
   2 H(+) + (3S)-3-hydroxy-3-methylglutaryl-CoA(5-) + 2 NADPH <-> CoA + (R)-mevalonate + 2 NADP(+)  (intracellular)
   Genes: Hmgcr
   KEGG R02082

4. ATP:(R)-mevalonate 5-phosphotransferase (MNXR3507_i), EC 2.7.1.36
   H(+) + (R)-5-phosphonatomevalonate(3-) + ADP <-> ATP + (R)-mevalonate  (intracellular)
   Genes: gny
   KEGG R02245

5. Isopentenyl-diphosphate delta3-delta2-isomerase (MNXR55657_i), EC 5.3.3.2
   Dimethylallyl diphosphate <-> Isopentenyl diphosphate  (intracellular)
   Genes: Idi
   KEGG R01123

6. ATP:(R)-5-diphosphomevalonate carboxy-lyase (adding ATP; isopentenyl-diphosphate-forming) (MNXR55296_i), EC 4.1.1.33
   H(+) + CO(2) + ADP + Isopentenyl diphosphate + phosphate <-> ATP + (R)-Mevalonate-5-diphosphate  (intracellular)
   Genes: Mvd
   KEGG R01121

7. ATP:(R)-5-phosphomevalonate phosphotransferase (MNXR55839_i), EC 2.7.4.2
   (R)-Mevalonate-5-diphosphate + ADP <-> H(+) + ATP + (R)-5-phosphonatomevalonate(3-)  (intracellular)
   Genes: LOC725018
   KEGG R03245

8. GPPSYN-RXN (MNXR55238_i), EC 2.5.1.1, 2.5.1.10, 2.5.1.29
   Dimethylallyl diphosphate + Isopentenyl diphosphate <-> Geranyl diphosphate + diphosphate(3-)  (intracellular)
   Genes: LOC551189 or qm
   KEGG R01658

9. Geranyl-diphosphate:isopentenyl-diphosphate geranyltrans-transferase (MNXR55607_i), EC 2.5.1.1, 2.5.1.10, 2.5.1.29
   Geranyl diphosphate + Isopentenyl diphosphate <-> diphosphate(3-) + Farnesyl diphosphate  (intracellular)
   Genes: LOC551189 or qm
   KEGG R02003

10. trans,trans-Farnesyl-diphosphate:isopentenyl-diphosphate farnesyltranstransferase (MNXR55435_i), EC 2.5.1.29
   Farnesyl diphosphate + Isopentenyl diphosphate <-> diphosphate(3-) + Geranylgeranyl diphosphate  (intracellular)
   Genes: qm
   KEGG R02061

11. (2E,6E)-farnesyl-diphosphate:isopentenyl-diphosphate cistransferase (adding 10-55 isopentenyl units) (MNXR59880_i), EC 2.5.1.87
   Farnesyl diphosphate + Isopentenyl diphosphate <-> diphosphate(3-) + Dehydrodolichol diphosphate  (intracellular)
   Genes: Dhdds
   KEGG R05556

12. (2E,6E)-farnesyl-diphosphate:isopentenyl-diphosphate farnesyltranstransferase (adding 7 isopentenyl units) (MNXR61076_i), EC 2.5.1.91
   H(+) + Farnesyl diphosphate + 7 Isopentenyl diphosphate <-> 7 diphosphate(3-) + all-trans-decaprenyl diphosphate  (intracellular)
   Genes: qless or Pdss2
   KEGG R09249

13. farnesyl-diphosphate:protein-cysteine farnesyltransferase (MNXR61242_i), EC 2.5.1.58
   Farnesyl diphosphate + Protein-cysteine <-> diphosphate(3-) + S-Farnesyl protein  (intracellular)
   Genes: Fnta
   KEGG R09844

14. CAAX protease (MNXR61243_i), EC 3.4.22.-, 3.4.24.84
   H2O + S-Farnesyl protein <-> a peptide + Protein C-terminal S-farnesyl-L-cysteine  (intracellular)
   Genes: Sras or LOC551466
   KEGG R09845

15. S-Adenosyl-L-methionine:protein-C-terminal-S-farnesyl-L-cysteine O-methyltransferase (MNXR36048_i), EC 2.1.1.100
   S-adenosyl-L-homocysteine + Protein C-terminal S-farnesyl-L-cysteine methyl ester <-> S-adenosyl-L-methionine + Protein C-terminal S-farnesyl-L-cysteine  (intracellular)
   Genes: ste14
   KEGG R04496

16. S-(2E,6E)-farnesyl-L-cysteine oxidase (MNXR9266_i), EC 1.8.3.5, 1.8.3.6
   H2O + dioxygen + S-(2E,6E)-farnesyl-L-cysteine <-> (2E,6E)-farnesal + hydrogen peroxide + L-cysteine zwitterion  (intracellular)
   Genes: LOC412611
   KEGG R09562

Genes: Acat1, LOC413763, gny, Hmgcr, Idi, Mvd, LOC725018, LOC551189, qm, Dhdds, qless, Pdss2, Fnta, Sras, LOC551466, ste14, LOC412611